Metabolism of xenobiotics by cytochrome P450 - Aricia agestis (brown argus)
KEGG pathway aage00980
Organism: Aricia agestis (brown argus) (Eukaryotes > Animals > Insects > Lepidoptera)
Genes are placed on KEGG's reference pathway by orthology. The organism may not use every step.
Class: Metabolism > Xenobiotics biodegradation and metabolism

## Reactions
* (1R,2S)-Naphthalene 1,2-oxide => (1R)-Hydroxy-(2R)-glutathionyl-1,2-dihydronaphthalene. (1R,2S)-Naphthalene 1,2-oxide + Glutathione <=> (1R)-Hydroxy-(2R)-glutathionyl-1,2-dihydronaphthalene (R07002, EC 2.5.1.18). Catalysed by glutathione S-transferase: GSTt1 (121733430), GSTe6 (121734508), GSTd1 (121740195), GSTd2 (121740289), 121729220, 121729221, GSTe4 (121736198), 121731093, 121737179, 121731697, 121737485; prostaglandin-H2 D-isomerase / glutathione transferase: 121740430, 121740431, 121735540, 121735685.
* 1,2-Dihydronaphthalene-1,2-diol => Naphthalene-1,2-diol. 1,2-Dihydronaphthalene-1,2-diol + NADP+ <=> Naphthalene-1,2-diol + NADPH + H+ (R07015, EC 1.3.1.20). Catalysed by dihydrodiol dehydrogenase / D-xylose 1-dehydrogenase (NADP): 121730491, 121730536.
* (1S,2R)-Naphthalene 1,2-oxide => (1R)-Glutathionyl-(2R)-hydroxy-1,2-dihydronaphthalene. (1S,2R)-Naphthalene 1,2-oxide + Glutathione <=> (1R)-Glutathionyl-(2R)-hydroxy-1,2-dihydronaphthalene (R07003, EC 2.5.1.18). Catalysed by glutathione S-transferase: GSTt1, GSTe6, GSTd1, GSTd2, 121729220, 121729221, GSTe4, 121731093, 121737179, 121731697, 121737485; prostaglandin-H2 D-isomerase / glutathione transferase: 121740430, 121740431, 121735540, 121735685.
* (1S,2R)-Naphthalene 1,2-oxide => (1S)-Hydroxy-(2S)-glutathionyl-1,2-dihydronaphthalene. (1S,2R)-Naphthalene 1,2-oxide + Glutathione <=> (1S)-Hydroxy-(2S)-glutathionyl-1,2-dihydronaphthalene (R07004, EC 2.5.1.18). Catalysed by glutathione S-transferase: GSTt1, GSTe6, GSTd1, GSTd2, 121729220, 121729221, GSTe4, 121731093, 121737179, 121731697, 121737485; prostaglandin-H2 D-isomerase / glutathione transferase: 121740430, 121740431, 121735540, 121735685.
* 1-Nitronaphthalene-7,8-oxide => 1-Nitro-7-hydroxy-8-glutathionyl-7,8-dihydronaphthalene. 1-Nitronaphthalene-7,8-oxide + Glutathione <=> 1-Nitro-7-hydroxy-8-glutathionyl-7,8-dihydronaphthalene (R07023, EC 2.5.1.18). Catalysed by glutathione S-transferase: GSTt1, GSTe6, GSTd1, GSTd2, 121729220, 121729221, GSTe4, 121731093, 121737179, 121731697, 121737485; prostaglandin-H2 D-isomerase / glutathione transferase: 121740430, 121740431, 121735540, 121735685.
* 1-Nitronaphthalene-7,8-oxide => 1-Nitro-7-glutathionyl-8-hydroxy-7,8-dihydronaphthalene. 1-Nitronaphthalene-7,8-oxide + Glutathione <=> 1-Nitro-7-glutathionyl-8-hydroxy-7,8-dihydronaphthalene (R07024, EC 2.5.1.18). Catalysed by glutathione S-transferase: GSTt1, GSTe6, GSTd1, GSTd2, 121729220, 121729221, GSTe4, 121731093, 121737179, 121731697, 121737485; prostaglandin-H2 D-isomerase / glutathione transferase: 121740430, 121740431, 121735540, 121735685.
* 1-Nitronaphthalene-5,6-oxide => 1-Nitro-5-hydroxy-6-glutathionyl-5,6-dihydronaphthalene. 1-Nitronaphthalene-5,6-oxide + Glutathione <=> 1-Nitro-5-hydroxy-6-glutathionyl-5,6-dihydronaphthalene (R07025, EC 2.5.1.18). Catalysed by glutathione S-transferase: GSTt1, GSTe6, GSTd1, GSTd2, 121729220, 121729221, GSTe4, 121731093, 121737179, 121731697, 121737485; prostaglandin-H2 D-isomerase / glutathione transferase: 121740430, 121740431, 121735540, 121735685.
* 1-Nitronaphthalene-5,6-oxide => 1-Nitro-5-glutathionyl-6-hydroxy-5,6-dihydronaphthalene. 1-Nitronaphthalene-5,6-oxide + Glutathione <=> 1-Nitro-5-glutathionyl-6-hydroxy-5,6-dihydronaphthalene (R07026, EC 2.5.1.18). Catalysed by glutathione S-transferase: GSTt1, GSTe6, GSTd1, GSTd2, 121729220, 121729221, GSTe4, 121731093, 121737179, 121731697, 121737485; prostaglandin-H2 D-isomerase / glutathione transferase: 121740430, 121740431, 121735540, 121735685.
* Bromobenzene-3,4-oxide => 3,4-Dihydro-3-hydroxy-4-S-glutathionyl bromobenzene. Bromobenzene-3,4-oxide + Glutathione <=> 3,4-Dihydro-3-hydroxy-4-S-glutathionyl bromobenzene (R07069, EC 2.5.1.18). Catalysed by glutathione S-transferase: GSTt1, GSTe6, GSTd1, GSTd2, 121729220, 121729221, GSTe4, 121731093, 121737179, 121731697, 121737485; prostaglandin-H2 D-isomerase / glutathione transferase: 121740430, 121740431, 121735540, 121735685.
* Bromobenzene-2,3-oxide => 2,3-Dihydro-2-S-glutathionyl-3-hydroxy bromobenzene. Bromobenzene-2,3-oxide + Glutathione <=> 2,3-Dihydro-2-S-glutathionyl-3-hydroxy bromobenzene (R07070, EC 2.5.1.18). Catalysed by glutathione S-transferase: GSTt1, GSTe6, GSTd1, GSTd2, 121729220, 121729221, GSTe4, 121731093, 121737179, 121731697, 121737485; prostaglandin-H2 D-isomerase / glutathione transferase: 121740430, 121740431, 121735540, 121735685.
* Benzo[a]pyrene-7,8-dihydrodiol => 7,8-Dihydro-7-hydroxy-8-S-glutathionyl-benzo[a]pyrene. Benzo[a]pyrene-7,8-dihydrodiol + Glutathione <=> 7,8-Dihydro-7-hydroxy-8-S-glutathionyl-benzo[a]pyrene + H2O (R07084, EC 2.5.1.18). Catalysed by glutathione S-transferase: GSTt1, GSTe6, GSTd1, GSTd2, 121729220, 121729221, GSTe4, 121731093, 121737179, 121731697, 121737485; prostaglandin-H2 D-isomerase / glutathione transferase: 121740430, 121740431, 121735540, 121735685.
* Benzo[a]pyrene-4,5-oxide => 4,5-Dihydro-4-hydroxy-5-S-glutathionyl-benzo[a]pyrene. Benzo[a]pyrene-4,5-oxide + Glutathione <=> 4,5-Dihydro-4-hydroxy-5-S-glutathionyl-benzo[a]pyrene (R07083, EC 2.5.1.18). Catalysed by glutathione S-transferase: GSTt1, GSTe6, GSTd1, GSTd2, 121729220, 121729221, GSTe4, 121731093, 121737179, 121731697, 121737485; prostaglandin-H2 D-isomerase / glutathione transferase: 121740430, 121740431, 121735540, 121735685.
* 2,2-Dichloroacetaldehyde => S-(2,2-Dichloro-1-hydroxy)ethyl glutathione. 2,2-Dichloroacetaldehyde + Glutathione <=> S-(2,2-Dichloro-1-hydroxy)ethyl glutathione (R07091, EC 2.5.1.18). Catalysed by glutathione S-transferase: GSTt1, GSTe6, GSTd1, GSTd2, 121729220, 121729221, GSTe4, 121731093, 121737179, 121731697, 121737485; prostaglandin-H2 D-isomerase / glutathione transferase: 121740430, 121740431, 121735540, 121735685.
* 1,1-Dichloroethylene epoxide => 2-(S-Glutathionyl)acetyl chloride. 1,1-Dichloroethylene epoxide + Glutathione <=> 2-(S-Glutathionyl)acetyl chloride + Hydrochloric acid (R07092, EC 2.5.1.18). Catalysed by glutathione S-transferase: GSTt1, GSTe6, GSTd1, GSTd2, 121729220, 121729221, GSTe4, 121731093, 121737179, 121731697, 121737485; prostaglandin-H2 D-isomerase / glutathione transferase: 121740430, 121740431, 121735540, 121735685.
* 2-(S-Glutathionyl)acetyl chloride => 2-(S-Glutathionyl)acetyl glutathione. 2-(S-Glutathionyl)acetyl chloride + Glutathione <=> 2-(S-Glutathionyl)acetyl glutathione + Hydrochloric acid (R07094, EC 2.5.1.18). Catalysed by glutathione S-transferase: GSTt1, GSTe6, GSTd1, GSTd2, 121729220, 121729221, GSTe4, 121731093, 121737179, 121731697, 121737485; prostaglandin-H2 D-isomerase / glutathione transferase: 121740430, 121740431, 121735540, 121735685.
* Chloroacetyl chloride => S-(2-Chloroacetyl)glutathione. Chloroacetyl chloride + Glutathione <=> S-(2-Chloroacetyl)glutathione + Hydrochloric acid (R07093, EC 2.5.1.18). Catalysed by glutathione S-transferase: GSTt1, GSTe6, GSTd1, GSTd2, 121729220, 121729221, GSTe4, 121731093, 121737179, 121731697, 121737485; prostaglandin-H2 D-isomerase / glutathione transferase: 121740430, 121740431, 121735540, 121735685.
* Chloral hydrate => Trichloroethanol. Chloral hydrate + NADH + H+ <=> Trichloroethanol + NAD+ + H2O (R07105, EC 1.1.1.1). Catalysed by S-(hydroxymethyl)glutathione dehydrogenase / alcohol dehydrogenase: Fdh (121739111).
* Trichloroethanol <=> Trichloroethanol glucuronide. Trichloroethanol + UDP-glucuronate <=> Trichloroethanol glucuronide + UDP (R07106, EC 2.4.1.17). Catalysed by glucuronosyltransferase: UGT39C1 (121733212), 121733306, 121725707, 121725708, 121725709, UGT47A1 (121725977), 121739544, 121739704, Ugt2 (121726567), UGT44A1 (121734597), 121734600, 121734601, 121739882, 121740372, 121740373, 121740375, 121740376, 121740378, 121735037, 121735038, 121727781, 121727877, 121728087, 121728091, 121728092, 121728093, 121728109, 121728112, 121728201, 121728474, 121728475, 121728994, 121736012, 121736193, 121736195, 121736611, 121731564, 121736887, 121725485, 121725486, 121725491, 121725552, 121738533.
* Trichloroethene => S-(1,2-Dichlorovinyl)glutathione. Trichloroethene + Glutathione <=> S-(1,2-Dichlorovinyl)glutathione + Hydrochloric acid (R07100, EC 2.5.1.18). Catalysed by glutathione S-transferase: GSTt1, GSTe6, GSTd1, GSTd2, 121729220, 121729221, GSTe4, 121731093, 121737179, 121731697, 121737485; prostaglandin-H2 D-isomerase / glutathione transferase: 121740430, 121740431, 121735540, 121735685.
* 2-Bromoacetaldehyde => S-(Formylmethyl)glutathione. 2-Bromoacetaldehyde + Glutathione <=> S-(Formylmethyl)glutathione + Hydrobromic acid (R07116, EC 2.5.1.18). Catalysed by glutathione S-transferase: GSTt1, GSTe6, GSTd1, GSTd2, 121729220, 121729221, GSTe4, 121731093, 121737179, 121731697, 121737485; prostaglandin-H2 D-isomerase / glutathione transferase: 121740430, 121740431, 121735540, 121735685.
* 1,2-Dibromoethane => Glutathione episulfonium ion. 1,2-Dibromoethane + Glutathione + H+ <=> Glutathione episulfonium ion + 2 Hydrobromic acid (R07113, EC 2.5.1.18). Catalysed by glutathione S-transferase: GSTt1, GSTe6, GSTd1, GSTd2, 121729220, 121729221, GSTe4, 121731093, 121737179, 121731697, 121737485; prostaglandin-H2 D-isomerase / glutathione transferase: 121740430, 121740431, 121735540, 121735685.
* Aflatoxin B1-exo-8,9-epoxide => Aflatoxin B1exo-8,9-epoxide-GSH. Aflatoxin B1-exo-8,9-epoxide + Glutathione <=> Aflatoxin B1exo-8,9-epoxide-GSH (R09409, EC 2.5.1.18). Catalysed by glutathione S-transferase: GSTt1, GSTe6, GSTd1, GSTd2, 121729220, 121729221, GSTe4, 121731093, 121737179, 121731697, 121737485; prostaglandin-H2 D-isomerase / glutathione transferase: 121740430, 121740431, 121735540, 121735685.
* 4-(N-Nitrosomethylamino)-1-(3-pyridyl)-1-butanone => 4-(Methylnitrosamino)-1-(3-pyridyl)-1-butanol. 4-(N-Nitrosomethylamino)-1-(3-pyridyl)-1-butanone + NADPH + H+ <=> 4-(Methylnitrosamino)-1-(3-pyridyl)-1-butanol + NADP+ (R09420, EC 1.1.1.184). Catalysed by carbonyl reductase 1: 121725695, 121725730, 121734076, 121729544, 121736368, 121731957, 121732358.
* Links 4-(Methylnitrosamino)-1-(3-pyridyl)-1-butanol and 4-(Methylnitrosamino)-1-(3-pyridyl)-1-butanol glucuronide. 4-(Methylnitrosamino)-1-(3-pyridyl)-1-butanol + UDP-glucuronate <=> 4-(Methylnitrosamino)-1-(3-pyridyl)-1-butanol glucuronide + UDP (R09426, EC 2.4.1.17). Catalysed by glucuronosyltransferase: UGT39C1, 121733306, 121725707, 121725708, 121725709, UGT47A1, 121739544, 121739704, Ugt2, UGT44A1, 121734600, 121734601, 121739882, 121740372, 121740373, 121740375, 121740376, 121740378, 121735037, 121735038, 121727781, 121727877, 121728087, 121728091, 121728092, 121728093, 121728109, 121728112, 121728201, 121728474, 121728475, 121728994, 121736012, 121736193, 121736195, 121736611, 121731564, 121736887, 121725485, 121725486, 121725491, 121725552, 121738533.
* Links 4-(Methylnitrosamino)-1-(3-pyridyl)-1-butanol and NNAL-N-glucuronide. 4-(Methylnitrosamino)-1-(3-pyridyl)-1-butanol + UDP-glucuronate <=> NNAL-N-glucuronide + UDP (R09427, EC 2.4.1.17). Catalysed by glucuronosyltransferase: UGT39C1, 121733306, 121725707, 121725708, 121725709, UGT47A1, 121739544, 121739704, Ugt2, UGT44A1, 121734600, 121734601, 121739882, 121740372, 121740373, 121740375, 121740376, 121740378, 121735037, 121735038, 121727781, 121727877, 121728087, 121728091, 121728092, 121728093, 121728109, 121728112, 121728201, 121728474, 121728475, 121728994, 121736012, 121736193, 121736195, 121736611, 121731564, 121736887, 121725485, 121725486, 121725491, 121725552, 121738533.
